Regulon: Do018334.1 targets
Species: Dichanthelium oligosanthes
Database: PlantRegMap
Method: promoter scan with the factor's binding motif, no further support

Genes with the motif in their promoter (855):
Do000017.1, Do000075.1, Do000100.1, Do000207.1, Do000275.1, Do000283.1, Do000314.1, Do000319.1, Do000331.1, Do000342.1, Do000360.1, Do000506.1, Do000810.1, Do000844.1, Do000862.1, Do000936.1, Do000994.1, Do001000.1, Do001016.1, Do001112.1, Do001141.1, Do001168.1, Do001171.1, Do001229.1, Do001232.1,
Do001233.1, Do001265.1, Do001296.1, Do001312.1, Do001327.1, Do001342.1, Do001348.1, Do001449.1, Do001466.1, Do001500.1, Do001548.1, Do001555.1, Do001573.1, Do001590.1, Do001637.1, Do001650.1, Do001654.1, Do001661.1, Do001670.1, Do001690.1, Do001704.1, Do001720.1, Do001763.1, Do001769.1, Do001823.1,
Do001861.1, Do001868.1, Do001909.1, Do001917.1, Do001943.1, Do001948.1, Do002003.1, Do002007.1, Do002016.1, Do002027.1, Do002051.1, Do002167.1, Do002230.1, Do002232.1, Do002235.1, Do002272.1, Do002317.1, Do002343.1, Do002380.1, Do002427.1, Do002578.1, Do002613.1, Do002687.1, Do002715.1, Do002772.1,
Do002788.1, Do002806.1, Do002911.1, Do002914.1, Do002956.1, Do002981.1, Do002983.1, Do002986.1, Do003011.1, Do003096.1, Do003099.1, Do003115.1, Do003225.1, Do003276.1, Do003338.1, Do003345.1, Do003366.1, Do003375.1, Do003476.1, Do003510.1, Do003539.1, Do003576.1, Do003614.1, Do003706.1, Do003750.1,
Do003842.1, Do003863.1, Do003923.1, Do003971.1, Do003993.1, Do003996.1, Do004017.1, Do004057.1, Do004159.1, Do004171.1, Do004173.1, Do004205.1, Do004237.1, Do004240.1, Do004245.1, Do004289.1, Do004305.1, Do004317.1, Do004322.1, Do004335.1, Do004348.1, Do004404.1, Do004437.1, Do004512.1, Do004578.1,
Do004671.1, Do004695.1, Do004806.1, Do004927.1, Do004975.1, Do005058.1, Do005063.1, Do005077.1, Do005105.1, Do005152.1, Do005168.1, Do005181.1, Do005187.1, Do005263.1, Do005306.1, Do005320.1, Do005331.1, Do005397.1, Do005415.1, Do005462.1, Do005506.1, Do005523.1, Do005554.1, Do005594.1, Do005617.1,
Do005626.1, Do005641.1, Do005644.1, Do005653.1, Do005691.1, Do005714.1, Do005717.1, Do005719.1, Do005754.1, Do005813.1, Do005850.1, Do005892.1, Do005893.1, Do005898.1, Do005936.1, Do005952.1, Do006026.1, Do006097.1, Do006110.1, Do006132.1, Do006158.1, Do006182.1, Do006225.1, Do006276.1, Do006417.1,
Do006482.1, Do006500.1, Do006567.1, Do006568.1, Do006578.1, Do006596.1, Do006698.1, Do006705.1, Do006740.1, Do006787.1, Do006802.1, Do006808.1, Do006824.1, Do006885.1, Do006943.1, Do006966.1, Do006982.1, Do007022.1, Do007023.1, Do007094.1, Do007109.1, Do007144.1, Do007227.1, Do007291.1, Do007336.1,
Do007347.1, Do007368.1, Do007388.1, Do007399.1, Do007494.1, Do007515.1, Do007553.1, Do007613.1, Do007636.1, Do007674.1, Do007717.1, Do007725.1, Do007726.1, Do007738.1, Do007883.1, Do007908.1, Do007953.1, Do007964.1, Do008009.1, Do008024.1, Do008059.1, Do008075.1, Do008077.1, Do008091.1, Do008173.1,
Do008207.1, Do008308.1, Do008344.1, Do008350.1, Do008381.1, Do008414.1, Do008441.1, Do008554.1, Do008576.1, Do008605.1, Do008622.1, Do008665.1, Do008796.1, Do008819.1, Do008820.1, Do008823.1, Do008824.1, Do008886.1, Do008905.1, Do008913.1, Do008932.1, Do008955.1, Do008978.1, Do008990.1, Do009025.1,
Do009066.1, Do009105.1, Do009152.1, Do009164.1, Do009167.1, Do009192.1, Do009256.1, Do009274.1, Do009358.1, Do009432.1, Do009450.1, Do009458.1, Do009476.1, Do009500.1, Do009510.1, Do009559.1, Do009585.1, Do009652.1, Do009660.1, Do009667.1, Do009707.1, Do009720.1, Do009755.1, Do009759.1, Do009763.1,
Do009781.1, Do009787.1, Do009788.1, Do009794.1, Do009832.1, Do009893.1, Do009913.1, Do009950.1, Do009954.1, Do009957.1, Do009961.1, Do009998.1, Do010015.1, Do010019.1, Do010054.1, Do010064.1, Do010117.1, Do010143.1, Do010147.1, Do010213.1, Do010271.1, Do010274.1, Do010322.1, Do010328.1, Do010471.1,
Do010490.1, Do010518.1, Do010554.1, Do010555.1, Do010562.1, Do010575.1, Do010680.1, Do010762.1, Do010795.1, Do010819.1, Do010849.1, Do010854.1, Do010887.1, Do010942.1, Do010991.1, Do010992.1, Do011007.1, Do011010.1, Do011037.1, Do011159.1, Do011164.1, Do011223.1, Do011227.1, Do011245.1, Do011280.1,
Do011293.1, Do011323.1, Do011354.1, Do011362.1, Do011420.1, Do011421.1, Do011462.1, Do011548.1, Do011577.1, Do011633.1, Do011650.1, Do011695.1, Do011701.1, Do011737.1, Do011766.1, Do011782.1, Do011867.1, Do011935.1, Do011965.1, Do011988.1, Do012044.1, Do012071.1, Do012072.1, Do012102.1, Do012134.1,
Do012222.1, Do012240.1, Do012265.1, Do012273.1, Do012279.1, Do012283.1, Do012289.1, Do012305.1, Do012396.1, Do012434.1, Do012512.1, Do012565.1, Do012581.1, Do012583.1, Do012589.1, Do012649.1, Do012698.1, Do012723.1, Do012750.1, Do012763.1, Do012835.1, Do012853.1, Do012866.1, Do012894.1, Do012902.1,
Do012932.1, Do012948.1, Do012994.1, Do013042.1, Do013061.1, Do013064.1, Do013066.1, Do013139.1, Do013168.1, Do013179.1, Do013289.1, Do013353.1, Do013395.1, Do013446.1, Do013498.1, Do013517.1, Do013553.1, Do013599.1, Do013614.1, Do013623.1, Do013655.1, Do013664.1, Do013673.1, Do013689.1, Do013690.1,
Do013746.1, Do013770.1, Do013775.1, Do013898.1, Do013909.1, Do013982.1, Do013997.1, Do014000.1, Do014037.1, Do014042.1, Do014131.1, Do014166.1, Do014177.1, Do014209.1, Do014246.1, Do014247.1, Do014258.1, Do014283.1, Do014290.1, Do014308.1, Do014345.1, Do014371.1, Do014427.1, Do014442.1, Do014460.1,
Do014559.1, Do014567.1, Do014575.1, Do014596.1, Do014597.1, Do014664.1, Do014710.1, Do014737.1, Do014740.1, Do014789.1, Do014822.1, Do014859.1, Do014870.1, Do014940.1, Do014994.1, Do014996.1, Do015060.1, Do015083.1, Do015090.1, Do015140.1, Do015147.1, Do015178.1, Do015223.1, Do015225.1, Do015235.1,
Do015277.1, Do015279.1, Do015312.1, Do015335.1, Do015463.1, Do015496.1, Do015503.1, Do015521.1, Do015531.1, Do015595.1, Do015610.1, Do015611.1, Do015620.1, Do015628.1, Do015632.1, Do015636.1, Do015653.1, Do015697.1, Do015798.1, Do015803.1, Do015817.1, Do015864.1, Do015878.1, Do015885.1, Do015937.1,
Do015938.1, Do015944.1, Do015945.1, Do015970.1, Do016000.1, Do016025.1, Do016052.1, Do016206.1, Do016379.1, Do016493.1, Do016505.1, Do016538.1, Do016578.1, Do016585.1, Do016600.1, Do016632.1, Do016668.1, Do016790.1, Do016803.1, Do016853.1, Do016897.1, Do017021.1, Do017042.1, Do017066.1, Do017067.1,
Do017069.1, Do017071.1, Do017119.1, Do017123.1, Do017160.1, Do017171.1, Do017216.1, Do017271.1, Do017299.1, Do017306.1, Do017359.1, Do017396.1, Do017406.1, Do017418.1, Do017631.1, Do017640.1, Do017652.1, Do017658.1, Do017766.1, Do017791.1, Do017811.1, Do017819.1, Do017916.1, Do017921.1, Do017954.1,
Do017987.1, Do018037.1, Do018068.1, Do018132.1, Do018207.1, Do018212.1, Do018252.1, Do018297.1, Do018390.1, Do018425.1, Do018436.1, Do018455.1, Do018464.1, Do018468.1, Do018559.1, Do018589.1, Do018611.1, Do018614.1, Do018643.1, Do018679.1, Do018712.1, Do018714.1, Do018725.1, Do018752.1, Do018755.1,
Do018788.1, Do018804.1, Do018828.1, Do018843.1, Do019028.1, Do019031.1, Do019055.1, Do019092.1, Do019137.1, Do019149.1, Do019156.1, Do019175.1, Do019226.1, Do019242.1, Do019297.1, Do019326.1, Do019376.1, Do019390.1, Do019407.1, Do019409.1, Do019422.1, Do019475.1, Do019508.1, Do019600.1, Do019603.1,
Do019650.1, Do019693.1, Do019721.1, Do019731.1, Do019767.1, Do019807.1, Do019810.1, Do019884.1, Do019922.1, Do019960.1, Do020006.1, Do020040.1, Do020077.1, Do020092.1, Do020104.1, Do020116.1, Do020129.1, Do020203.1, Do020258.1, Do020288.1, Do020350.1, Do020362.1, Do020365.1, Do020392.1, Do020406.1,
Do020432.1, Do020444.1, Do020458.1, Do020465.1, Do020486.1, Do020533.1, Do020578.1, Do020613.1, Do020665.1, Do020717.1, Do020749.1, Do020818.1, Do020883.1, Do020886.1, Do020896.1, Do020900.1, Do020944.1, Do020975.1, Do021011.1, Do021076.1, Do021104.1, Do021112.1, Do021152.1, Do021163.1, Do021172.1,
Do021173.1, Do021242.1, Do021325.1, Do021377.1, Do021406.1, Do021419.1, Do021458.1, Do021471.1, Do021473.1, Do021497.1, Do021571.1, Do021620.1, Do021646.1, Do021666.1, Do021706.1, Do021709.1, Do021746.1, Do021849.1, Do021855.1, Do021917.1, Do021956.1, Do021972.1, Do021973.1, Do022067.1, Do022149.1,
Do022175.1, Do022234.1, Do022258.1, Do022285.1, Do022290.1, Do022318.1, Do022335.1, Do022345.1, Do022352.1, Do022376.1, Do022397.1, Do022422.1, Do022487.1, Do022504.1, Do022587.1, Do022748.1, Do022774.1, Do022778.1, Do022837.1, Do022877.1, Do022878.1, Do022892.1, Do022944.1, Do022977.1, Do022978.1,
Do023022.1, Do023222.1, Do023282.1, Do023294.1, Do023304.1, Do023333.1, Do023407.1, Do023421.1, Do023424.1, Do023637.1, Do023711.1, Do023718.1, Do023719.1, Do023819.1, Do023904.1, Do023959.1, Do024062.1, Do024069.1, Do024084.1, Do024118.1, Do024126.1, Do024131.1, Do024213.1, Do024223.1, Do024297.1,
Do024396.1, Do024403.1, Do024494.1, Do024496.1, Do024513.1, Do024523.1, Do024540.1, Do024565.1, Do024585.1, Do024597.1, Do024637.1, Do024673.1, Do024728.1, Do024865.1, Do024951.1, Do024973.1, Do024999.1, Do025021.1, Do025137.1, Do025161.1, Do025207.1, Do025225.1, Do025303.1, Do025319.1, Do025335.1,
Do025357.1, Do025382.1, Do025419.1, Do025447.1, Do025495.1, Do025512.1, Do025529.1, Do025543.1, Do025544.1, Do025547.1, Do025588.1, Do025615.1, Do025655.1, Do025686.1, Do025689.1, Do025692.1, Do025733.1, Do025776.1, Do025796.1, Do025805.1, Do025812.1, Do025830.1, Do025842.1, Do025843.1, Do025856.1,
Do025863.1, Do025903.1, Do025929.1, Do025976.1, Do026006.1, Do026069.1, Do026135.1, Do026166.1, Do026193.1, Do026230.1, Do026245.1, Do026288.1, Do026324.1, Do026345.1, Do026365.1, Do026426.1, Do026435.1, Do026442.1, Do026528.1, Do026550.1, Do026568.1, Do026628.1, Do026629.1, Do026681.1, Do026690.1,
Do026702.1, Do026705.1, Do026755.1, Do026773.1, Do026836.1, Do026850.1, Do026853.1, Do026919.1, Do026998.1, Do027053.1, Do027135.1, Do027138.1, Do027195.1, Do027221.1, Do027317.1, Do027326.1, Do027348.1, Do027537.1, Do027538.1, Do027542.1, Do027543.1, Do027555.1, Do027565.1, Do027659.1, Do027725.1,
Do027785.1, Do027799.1, Do027981.1, Do028000.1, Do028128.1, Do028154.1, Do028237.1, Do028290.1, Do028299.1, Do028305.1, Do028318.1, Do028332.1, Do028379.1, Do028384.1, Do028398.1, Do028424.1, Do028434.1, Do028445.1, Do028509.1, Do028567.1, Do028578.1, Do028583.1, Do028668.1, Do028670.1, Do028713.1,
Do028722.1, Do028807.1, Do028846.1, Do028892.1, Do028943.1, Do028980.1, Do029003.1, Do029017.1, Do029042.1, Do029058.1, Do029111.1, Do029180.1, Do029220.1, Do029222.1, Do029233.1, Do029313.1, Do029344.1, Do029401.1, Do029424.1, Do029524.1, Do029585.1, Do029640.1, Do029725.1, Do029765.1, Do029789.1,
Do029916.1, Do029958.1, Do029981.1, Do029992.1, Do030143.1
